One carbon pool by folate - Prevotella communis
KEGG pathway pcou00670
Organism: Prevotella communis (Prokaryotes > Bacteria > Bacteroidota > Prevotella)
Projected from a reference pathway through KEGG orthologs, so not all of it need apply to this organism.
Class: Metabolism > Metabolism of cofactors and vitamins

[C1-unit interconversion, prokaryotes (module M00140, complete in this genome)]
Step 1: Tetrahydrofolate <=> 5,10-Methylenetetrahydrofolate. 5,10-Methylenetetrahydrofolate + Glycine + H2O <=> Tetrahydrofolate + L-Serine (R00945, EC 2.1.2.1). Catalysed by glycine hydroxymethyltransferase: L6468_10105.
Step 2: 5,10-Methylenetetrahydrofolate <=> 5,10-Methenyltetrahydrofolate. 5,10-Methylenetetrahydrofolate + NADP+ <=> 5,10-Methenyltetrahydrofolate + NADPH (R01220, EC 1.5.1.5). Catalysed by methylenetetrahydrofolate dehydrogenase (NADP+) / methenyltetrahydrofolate cyclohydrolase: folD (L6468_10340).
Step 3: 5,10-Methenyltetrahydrofolate <=> 10-Formyltetrahydrofolate. 5,10-Methenyltetrahydrofolate + H2O <=> 10-Formyltetrahydrofolate + H+ (R01655, EC 3.5.4.9). Catalysed by methylenetetrahydrofolate dehydrogenase (NADP+) / methenyltetrahydrofolate cyclohydrolase: folD.
Step 4: 10-Formyltetrahydrofolate <=> Tetrahydrofolate. Tetrahydrofolate + Formate + ATP <=> ADP + Orthophosphate + 10-Formyltetrahydrofolate (R00943, EC 6.3.4.3). Catalysed by formate--tetrahydrofolate ligase: L6468_13005.

[Further reactions]
  5-Methyltetrahydrofolate <=> Tetrahydrofolate. 5-Methyltetrahydrofolate + L-Homocysteine <=> Tetrahydrofolate + L-Methionine (R00946, EC 2.1.1.13). Catalysed by 5-methyltetrahydrofolate--homocysteine methyltransferase: metH (L6468_07985).
  Tetrahydrofolate <=> 5,10-Methylenetetrahydrofolate. [Protein]-S8-aminomethyldihydrolipoyllysine + Tetrahydrofolate <=> Dihydrolipoylprotein + 5,10-Methylenetetrahydrofolate + Ammonia (R04125, EC 2.1.2.10). Catalysed by glycine cleavage system T protein (aminomethyltransferase): gcvT (L6468_03160).
  5,10-Methylenetetrahydrofolate <=> Dihydrofolate. dUMP + 5,10-Methylenetetrahydrofolate <=> Dihydrofolate + dTMP (R02101, EC 2.1.1.45). Catalysed by thymidylate synthase: L6468_09575.
  Dihydrofolate <=> Tetrahydrofolate. Tetrahydrofolate + NAD+ <=> Dihydrofolate + NADH + H+ (R00936, EC 1.5.1.3). Catalysed by dihydrofolate reductase: L6468_09570.
  Dihydrofolate <=> Tetrahydrofolate. Tetrahydrofolate + NADP+ <=> Dihydrofolate + NADPH + H+ (R00939, EC 1.5.1.3). Catalysed by dihydrofolate reductase: L6468_09570.
  5,10-Methylenetetrahydrofolate => 5-Methyltetrahydrofolate. 5-Methyltetrahydrofolate + NAD+ <=> 5,10-Methylenetetrahydrofolate + NADH + H+ (R07168, EC 1.5.1.54). Catalysed by methylenetetrahydrofolate reductase (NADH): metF (L6468_11770).
  5,10-Methenyltetrahydrofolate => Folinic acid. Folinic acid <=> 5,10-Methenyltetrahydrofolate + H2O (R02300, EC 2.1.2.10). Catalysed by glycine cleavage system T protein (aminomethyltransferase): gcvT.
  Folinic acid => 5,10-Methenyltetrahydrofolate. ATP + Folinic acid + H+ <=> ADP + Orthophosphate + 5,10-Methenyltetrahydrofolate (R02301, EC 6.3.3.2). Catalysed by 5-formyltetrahydrofolate cyclo-ligase: L6468_10350.
  5,10-Methenyltetrahydrofolate => Tetrahydrofolate. 5'-Phosphoribosylglycinamide + 5,10-Methenyltetrahydrofolate + H2O <=> 5'-Phosphoribosyl-N-formylglycinamide + Tetrahydrofolate (R04326, EC 2.1.2.2). Catalysed by phosphoribosylglycinamide formyltransferase 1: L6468_11245.
  10-Formyltetrahydrofolate => Tetrahydrofolate. 10-Formyltetrahydrofolate + H2O <=> Formate + Tetrahydrofolate (R00944, EC 3.5.1.10). Catalysed by formyltetrahydrofolate deformylase: purU (L6468_07475).
  10-Formyltetrahydrofolate => Tetrahydrofolate. L-Methionyl-tRNA + 10-Formyltetrahydrofolate <=> Tetrahydrofolate + N-Formylmethionyl-tRNA (R03940, EC 2.1.2.9). Catalysed by methionyl-tRNA formyltransferase: fmt (L6468_07955).
  10-Formyltetrahydrofolate <=> Tetrahydrofolate. 10-Formyltetrahydrofolate + 5'-Phosphoribosylglycinamide <=> Tetrahydrofolate + 5'-Phosphoribosyl-N-formylglycinamide (R04325, EC 2.1.2.2). Catalysed by phosphoribosylglycinamide formyltransferase 1: L6468_11245.
  10-Formyltetrahydrofolate <=> Tetrahydrofolate. 10-Formyltetrahydrofolate + 1-(5'-Phosphoribosyl)-5-amino-4-imidazolecarboxamide <=> Tetrahydrofolate + 1-(5'-Phosphoribosyl)-5-formamido-4-imidazolecarboxamide (R04560, EC 2.1.2.3). Catalysed by phosphoribosylaminoimidazolecarboxamide formyltransferase / IMP cyclohydrolase: L6468_14005.
  Folate => Tetrahydrofolate. Tetrahydrofolate + 2 NAD+ <=> Folate + 2 NADH + 2 H+ (R00937, EC 1.5.1.3). Catalysed by dihydrofolate reductase: L6468_09570.
  Folate => Tetrahydrofolate. Tetrahydrofolate + 2 NADP+ <=> Folate + 2 NADPH + 2 H+ (R00940, EC 1.5.1.3). Catalysed by dihydrofolate reductase: L6468_09570.
  Folate <=> Dihydrofolate. Dihydrofolate + NAD+ <=> Folate + NADH + H+ (R02235, EC 1.5.1.3). Catalysed by dihydrofolate reductase: L6468_09570.
  Folate <=> Dihydrofolate. Dihydrofolate + NADP+ <=> Folate + NADPH + H+ (R02236, EC 1.5.1.3). Catalysed by dihydrofolate reductase: L6468_09570.

[Modules complete in this genome]
  C1-unit interconversion, prokaryotes (M00140)
  Glycine cleavage system (M00621)
